MapMan bin: Solute transport > carrier-mediated transport > TOC superfamily > transport protein (NiCoT)
Species: Musa acuminata
Database: MapMan bin assignment (PLAZA 5.0)
Identifier: 24.2.6.3
Parent bin: Solute transport > carrier-mediated transport > TOC superfamily

Genes assigned to this bin (3):
- Ma03_g00580
- Ma00_g02220
- Ma01_g02800
